A KEGG organism pathway
Organism: Kluyvera intermedia (Prokaryotes > Bacteria > Enterobacteria > Kluyvera)
Genes are placed on KEGG's reference pathway by orthology. The organism may not use every step.

[Reaction sequence 1]
1. L-Aspartate => 4-Phospho-L-aspartate. ATP + L-Aspartate <=> ADP + 4-Phospho-L-aspartate (R00480, EC 2.7.2.4). Catalysed by aspartate kinase: lysC_1 (NCTC12125_01061), lysC_2 (NCTC12125_03473); bifunctional aspartokinase / homoserine dehydrogenase 1: thrA_2 (NCTC12125_03055); bifunctional aspartokinase / homoserine dehydrogenase 2: metL_2 (NCTC12125_03672).
2. 4-Phospho-L-aspartate => L-Aspartate 4-semialdehyde. L-Aspartate 4-semialdehyde + Orthophosphate + NADP+ <=> 4-Phospho-L-aspartate + NADPH + H+ (R02291, EC 1.2.1.11). Catalysed by aspartate-semialdehyde dehydrogenase: asd (NCTC12125_04218).
3. L-Aspartate 4-semialdehyde => (2S,4S)-4-Hydroxy-2,3,4,5-tetrahydrodipicolinate. L-Aspartate 4-semialdehyde + Pyruvate <=> (2S,4S)-4-Hydroxy-2,3,4,5-tetrahydrodipicolinate + H2O (R10147, EC 4.3.3.7). Catalysed by 4-hydroxy-tetrahydrodipicolinate synthase: dapA (NCTC12125_00247).
4. (2S,4S)-4-Hydroxy-2,3,4,5-tetrahydrodipicolinate => 2,3,4,5-Tetrahydrodipicolinate. 2,3,4,5-Tetrahydrodipicolinate + NAD+ + H2O <=> (2S,4S)-4-Hydroxy-2,3,4,5-tetrahydrodipicolinate + NADH + H+ (R04198, EC 1.17.1.8). Catalysed by 4-hydroxy-tetrahydrodipicolinate reductase: dapB (NCTC12125_03003). Alternatively: 2,3,4,5-Tetrahydrodipicolinate + NADP+ + H2O <=> (2S,4S)-4-Hydroxy-2,3,4,5-tetrahydrodipicolinate + NADPH + H+ (R04199, EC 1.17.1.8). Catalysed by 4-hydroxy-tetrahydrodipicolinate reductase: dapB.
5. 2,3,4,5-Tetrahydrodipicolinate => N-Succinyl-2-L-amino-6-oxoheptanedioate. Succinyl-CoA + 2,3,4,5-Tetrahydrodipicolinate + H2O <=> CoA + N-Succinyl-2-L-amino-6-oxoheptanedioate (R04365, EC 2.3.1.117). Catalysed by 2,3,4,5-tetrahydropyridine-2,6-dicarboxylate N-succinyltransferase: dapD (NCTC12125_02860).
6. N-Succinyl-2-L-amino-6-oxoheptanedioate <=> N-Succinyl-LL-2,6-diaminoheptanedioate. N-Succinyl-LL-2,6-diaminoheptanedioate + 2-Oxoglutarate <=> N-Succinyl-2-L-amino-6-oxoheptanedioate + L-Glutamate (R04475, EC 2.6.1.17). Catalysed by acetylornithine/N-succinyldiaminopimelate aminotransferase: argD (NCTC12125_04276).
7. N-Succinyl-LL-2,6-diaminoheptanedioate => LL-2,6-Diaminoheptanedioate. N-Succinyl-LL-2,6-diaminoheptanedioate + H2O <=> Succinate + LL-2,6-Diaminoheptanedioate (R02734, EC 3.5.1.18). Catalysed by succinyl-diaminopimelate desuccinylase: dapE (NCTC12125_00254).
8. LL-2,6-Diaminoheptanedioate <=> meso-2,6-Diaminoheptanedioate (R02735, EC 5.1.1.7). Catalysed by diaminopimelate epimerase: dapF (NCTC12125_03584).
9. meso-2,6-Diaminoheptanedioate => L-Lysine. meso-2,6-Diaminoheptanedioate <=> L-Lysine + CO2 (R00451, EC 4.1.1.20). Catalysed by diaminopimelate decarboxylase: lysA (NCTC12125_04830).

[Further reactions]
  2-Oxoadipate <=> L-2-Aminoadipate. L-2-Aminoadipate + 2-Oxoglutarate <=> 2-Oxoadipate + L-Glutamate (R01939, EC 2.6.1.39). Catalysed by 2-aminoadipate transaminase: lysN (NCTC12125_04616).
  meso-2,6-Diaminoheptanedioate => UDP-N-acetylmuramoyl-L-alanyl-gamma-D-glutamyl-meso-2,6-diaminopimelate. ATP + UDP-N-acetylmuramoyl-L-alanyl-D-glutamate + meso-2,6-Diaminoheptanedioate <=> ADP + Orthophosphate + UDP-N-acetylmuramoyl-L-alanyl-gamma-D-glutamyl-meso-2,6-diaminopimelate (R02788, EC 6.3.2.13). Catalysed by UDP-N-acetylmuramoyl-L-alanyl-D-glutamate--2,6-diaminopimelate ligase: murE (NCTC12125_02951).
  UDP-N-acetylmuramoyl-L-alanyl-gamma-D-glutamyl-meso-2,6-diaminopimelate => UDP-N-acetylmuramoyl-L-alanyl-D-glutamyl-6-carboxy-L-lysyl-D-alanyl-D-alanine. ATP + UDP-N-acetylmuramoyl-L-alanyl-gamma-D-glutamyl-meso-2,6-diaminopimelate + D-Alanyl-D-alanine <=> ADP + Orthophosphate + UDP-N-acetylmuramoyl-L-alanyl-D-glutamyl-6-carboxy-L-lysyl-D-alanyl-D-alanine (R04617, EC 6.3.2.10). Catalysed by UDP-N-acetylmuramoyl-tripeptide--D-alanyl-D-alanine ligase: murF_1 (NCTC12125_02950).
  L-Homoserine <=> L-Aspartate 4-semialdehyde. L-Homoserine + NAD+ <=> L-Aspartate 4-semialdehyde + NADH + H+ (R01773, EC 1.1.1.3). Catalysed by bifunctional aspartokinase / homoserine dehydrogenase 1: thrA_2; bifunctional aspartokinase / homoserine dehydrogenase 2: metL_2.
  L-Homoserine <=> L-Aspartate 4-semialdehyde. L-Homoserine + NADP+ <=> L-Aspartate 4-semialdehyde + NADPH + H+ (R01775, EC 1.1.1.3). Catalysed by bifunctional aspartokinase / homoserine dehydrogenase 1: thrA_2; bifunctional aspartokinase / homoserine dehydrogenase 2: metL_2.

The pathway described above: Lysine biosynthesis - Kluyvera intermedia
KEGG pathway kie00300
Class: Metabolism > Amino acid metabolism

[Modules complete in this genome]
  Lysine biosynthesis, succinyl-DAP pathway, aspartate => lysine (M00016)
